Alanine, aspartate and glutamate metabolism in unclassified Parabacteroides (metagenomic species pangenome msp_0156)
Subsystem of Gut microbiome atlas model msp_0156, a genome-scale metabolic model of unclassified Parabacteroides (metagenomic species pangenome msp_0156). It holds 20 reactions.
The model file names no subsystems; reactions are grouped by the subsystem or pathway that their identifiers have in BiGG, VMH, KEGG or MetaCyc, so a group may be only a fragment of its pathway.

1. 2-Oxoglutaramate amidohydrolase, EC 3.5.1.3
   H2O + 2-Oxoglutaramate -> NH3 + 2-Oxoglutarate  (cytosol)

2. L-Glutamate:NADP+ oxidoreductase (transaminating), EC 1.4.1.13
   NADPH + 2-Oxoglutarate + L-Glutamine + H+ -> NADP + 2 L-Glutamate  (cytosol)

3. L-Glutamate:ammonia ligase (ADP-forming), EC 6.3.1.2
   ATP + NH3 + L-Glutamate -> ADP + Phosphate + L-Glutamine + H+  (cytosol)

4. L-Glutamine amidohydrolase, EC 3.5.1.2, 3.5.1.38, 6.3.5.5
   H2O + L-Glutamine -> NH3 + L-Glutamate  (cytosol)

5. L-Glutamate 1-carboxy-lyase, EC 4.1.1.15, 4.1.1.19
   L-Glutamate + H+ -> CO2 + GABA  (cytosol)

6. 4-Aminobutanoate:2-oxoglutarate aminotransferase, EC 2.6.1.19
   2-Oxoglutarate + GABA <-> L-Glutamate + 4-Oxobutanoate  (cytosol)

7. L-Aspartate:2-oxoglutarate aminotransferase, EC 2.6.1.1
   2-Oxoglutarate + L-Aspartate <-> L-Glutamate + Oxaloacetate  (cytosol)

8. L-1-Pyrroline-5-carboxylate:NAD+ oxidoreductase, EC 1.5.1.12
   NADH + L-Glutamate + H+ -> 2 H2O + NAD + 1-Pyrroline-5-carboxylate  (cytosol)

9. L-1-Pyrroline-5-carboxylate:NAD+ oxidoreductase, EC 1.5.1.12
   NADPH + L-Glutamate + H+ -> 2 H2O + NADP + 1-Pyrroline-5-carboxylate  (cytosol)

10. L-aspartate:L-glutamine amido-ligase (AMP-forming), EC 6.3.5.4
   H2O + ATP + L-Aspartate + L-Glutamine -> PPi + AMP + L-Glutamate + L-Asparagine  (cytosol)

11. L-Asparagine amidohydrolase, EC 3.5.1.1, 3.5.1.38
   H2O + L-Asparagine -> NH3 + L-Aspartate  (cytosol)

12. L-Aspartic acid:oxygen oxidoreductase (deaminating), EC 1.4.3.2, 1.4.3.16
   H2O + O2 + L-Aspartate -> NH3 + H2O2 + Oxaloacetate  (cytosol)

13. L-Aspartate 4-carboxy-lyase, EC 4.1.1.12
   L-Aspartate + H+ -> CO2 + L-Alanine  (cytosol)

14. L-Alanine:glyoxylate aminotransferase, EC 2.6.1.44
   L-Alanine + Glyoxalate <-> Pyruvate + Glycine  (cytosol)

15. L-Alanine:NAD+ oxidoreductase (deaminating), EC 1.4.1.1
   NADH + NH3 + Pyruvate + H+ -> H2O + NAD + L-Alanine  (cytosol)

16. L-Aspartate:ammonia ligase (AMP-forming), EC 6.3.1.1
   ATP + NH3 + L-Aspartate -> PPi + AMP + L-Asparagine  (cytosol)

17. L-Citrulline:L-aspartate ligase (AMP-forming), EC 6.3.4.5
   ATP + L-Aspartate + Citrulline <-> PPi + AMP + L-Argininosuccinate  (cytosol)

18. N-(L-Argininosuccinate) arginie-lyase, EC 4.3.2.1
   L-Argininosuccinate -> L-Arginine + Fumarate  (cytosol)

19. L-Glutamate:NADP+ oxidoreductase (deaminating), EC 1.4.1.3, 1.4.1.4
   NADPH + NH3 + 2-Oxoglutarate + H+ -> H2O + NADP + L-Glutamate  (cytosol)

20. 2-Oxosuccinamate amidohydrolase, EC 3.5.1.3
   H2O + 2-Oxosuccinamate -> NH3 + Oxaloacetate  (cytosol)